Pathway: ABC transporters - Streptomyces koyangensis
KEGG pathway sky02010
Organism: Streptomyces koyangensis (Prokaryotes > Bacteria > Actinomycetota > Streptomyces)
Genes are placed on KEGG's reference pathway by orthology. The organism may not use every step.
Class: Environmental Information Processing > Membrane transport

The ATP-binding cassette (ABC) transporters form one of the largest known protein families, and are widespread in bacteria, archaea, and eukaryotes. They couple ATP hydrolysis to active transport of a wide variety of substrates such as ions, sugars, lipids, sterols, peptides, proteins, and drugs. The structure of a prokaryotic ABC transporter usually consists of three components; typically two integral membrane proteins each having six transmembrane segments, two peripheral proteins that bind and hydrolyze ATP, and a periplasmic (or lipoprotein) substrate-binding protein. Many of the genes for the three components form operons as in fact observed in many bacterial and archaeal genomes. On the other hand, in a typical eukaryotic ABC transporter, the membrane spanning protein and the ATP-binding protein are fused, forming a multi-domain protein with the membrane-spanning domain (MSD) and the nucleotide-binding domain (NBD).

Interactions and regulation (reference wiring, genes placed by orthology):
- Orthophosphate is linked to the complex of D0C37_15180 [pstB] + pstA + pstC + pstS/D0C37_17505 [pstS] (relation type not given).
- Teichoic acid is linked to the complex of D0C37_02885 [tagH] + D0C37_02890 [tagG] (relation type not given).
- Alkanesulfonate is linked to the complex of D0C37_02235 [ssuB]/D0C37_04955 [ssuB] + D0C37_02230 [ssuC]/D0C37_04960 [ssuC] + D0C37_02240 [ssuA]/D0C37_04950 [ssuA] (relation type not given).
- Hemine is linked to the complex of D0C37_14005 [hrtA]/D0C37_14220 [hrtA] + D0C37_14010 [hrtB]/D0C37_14225 [hrtB] (relation type not given).
- Spermidine/Putrescine is linked to the complex of D0C37_07450 [potA] + D0C37_07445 [potB] + D0C37_07440 [potC] + D0C37_07455 [potD]/D0C37_07485 [potD] (relation type not given).
- Thiamine is linked to the complex of D0C37_07530 [thiQ] + D0C37_07535 [thiP] + D0C37_07540 [thiB] (relation type not given).
- Molybdate is linked to the complex of modB + modA (relation type not given).
- L-Glutamate is linked to the complex of D0C37_04035 [gluA]/D0C37_06950 [gluA]/D0C37_22505 [gluA] + D0C37_04020 [gluD]/D0C37_06965 [gluD]/D0C37_22490 [gluD] + D0C37_04025 [gluC]/D0C37_06960 [gluC]/D0C37_22495 [gluC] + D0C37_04030 [gluB]/D0C37_06955 [gluB]/D0C37_22500 [gluB] (relation type not given).
- 2-Aminoethylphosphonate is linked to D0C37_31130 [phnU] (relation type not given).
- Maltose/Maltodextrin is linked to ugpC (relation type not given).
- Betaine/Choline/L-Proline is linked to the complex of D0C37_21080 [proV]/D0C37_28050 [proV] + D0C37_28055 [proW]/D0C37_21085 [proW] + D0C37_21090 [proX]/D0C37_28055 [proW] (relation type not given).
- Betaine/Choline/L-Proline is linked to the complex of D0C37_10785 [opuA]/D0C37_18875 [opuA]/D0C37_31315 [opuA] + D0C37_10780 [opuBD] group (D0C37_10780 [opuBD], D0C37_10790 [opuBD], D0C37_18880 [opuBD], D0C37_18885 [opuBD], D0C37_31300 [opuBD], D0C37_31305 [opuBD]) + D0C37_10795 [opuC]/D0C37_18890 [opuC]/D0C37_31310 [opuC] (relation type not given).
- Galactose oligosaccharide/Cyclomaltodextrin/Maltodextrin is linked to the complex of ugpC + D0C37_25050 [ganQ] + D0C37_25045 [ganP] + D0C37_25040 [cycB] (relation type not given).
- L-Valine/L-Leucine/L-Isoleucine is linked to the complex of D0C37_26245 [livF]/D0C37_31625 [livF] + D0C37_26250 [livG]/D0C37_31630 [livG] + D0C37_31635 [livH]/D0C37_26255 [livM] + D0C37_26260 [livH]/D0C37_31635 [livH] + D0C37_13005 [livK]/D0C37_26265 [livK]/D0C37_31640 [livK] (relation type not given).
- Melibiose/Raffinose/Isomaltotriose is linked to ugpC (relation type not given).
- Mannitol/D-Sorbitol is linked to the complex of ugpC + D0C37_06240 [smoG] + D0C37_06235 [smoF] + D0C37_06230 [smoE] (relation type not given).
- D-Methionine is linked to the complex of D0C37_28475 [metN] + D0C37_28480 [metI] + D0C37_28485 [metQ]/D0C37_28490 [metQ] (relation type not given).
- Sucrose/Maltose/alpha,alpha-Trehalose is linked to the complex of D0C37_11095 [aglE] + ugpC + D0C37_11105 [aglG] + D0C37_11100 [aglF] (relation type not given).
- Oligopeptide is linked to the complex of D0C37_10210 [oppF]/D0C37_10235 [oppF] + D0C37_10215 [oppD]/D0C37_10240 [oppD] + D0C37_10220 [oppC]/D0C37_10245 [oppC] + D0C37_10225 [oppB]/D0C37_10250 [oppB] + D0C37_10230 [oppA]/D0C37_10255 [oppA] (relation type not given).
- N-Acetyl-D-glucosamine is linked to the complex of D0C37_05285 [ngcG] + D0C37_05290 [ngcF] + ngcE (relation type not given).
- Cellobiose is linked to the complex of ugpC + D0C37_11630 [cebG]/D0C37_22455 [cebG] + D0C37_11635 [cebF]/D0C37_22460 [cebF] + D0C37_11640 [cebE]/D0C37_22465 [cebE] (relation type not given).
- alpha-1,5-L-Arabinobiose/alpha-1,5-L-Arabinotriose/alpha-1,5-L-Arabinotetraose is linked to ugpC (relation type not given).
- Chitobiose is linked to the complex of D0C37_09590 [dasC]/D0C37_10925 [dasC] + D0C37_09595 [dasB]/D0C37_10930 [dasB] + D0C37_09600 [dasA]/D0C37_10935 [dasA]/D0C37_30420 [dasA] + ugpC (relation type not given).
- Xylobiose is linked to the complex of D0C37_01950 [bxlG] + D0C37_01955 [bxlF] + D0C37_01960 [bxlE] (relation type not given).
- Phospholipid is linked to the complex of D0C37_06110 [mlaF] + D0C37_06100 [mlaE]/D0C37_06105 [mlaE] + D0C37_06070 [mlaD] group (D0C37_06070 [mlaD], D0C37_06075 [mlaD], D0C37_06080 [mlaD], D0C37_06085 [mlaD], D0C37_06090 [mlaD], D0C37_06095 [mlaD]) (relation type not given).
- Coelichelin/Fe-enterobactin is linked to the complex of D0C37_10170 [desE] group (D0C37_10170 [desE], D0C37_05700 [fagD], D0C37_13455 [fagD], D0C37_15625 [fagD]) + D0C37_05695 [fepD]/D0C37_13470 [fepD]/D0C37_15640 [fepD] + D0C37_05685 [fepC]/D0C37_13460 [fepC]/D0C37_15630 [fepC] + D0C37_05690 [fepG]/D0C37_13465 [fepG]/D0C37_15635 [fepG] (relation type not given).
- Fe(III)hydroxamate is linked to the complex of D0C37_01295 [fhuD]/D0C37_01890 [fhuD] + D0C37_01290 [fhuB]/D0C37_01885 [fhuB] + D0C37_01300 [fhuC]/D0C37_01895 [fhuC] (relation type not given).
- D-Glucose/D-Mannose is linked to ugpC (relation type not given).
- Adenosine/Inosine/Uridine is linked to the complex of D0C37_21495 [bmpA] + D0C37_21510 [nupC] + D0C37_21500 [nupA] + D0C37_21505 [nupB] (relation type not given).
- Zinc cation is linked to the complex of D0C37_23810 [znuC] + D0C37_23805 [znuB] + D0C37_23815 [znuA] (relation type not given).
- D-Xylose is linked to the complex of D0C37_05270 [xylG] + D0C37_05265 [xylH] + D0C37_05275 [xylF] (relation type not given).
- AI-2/D-Ribose/D-Xylose is linked to the complex of D0C37_03400 [rbsA]/D0C37_03505 [rbsA]/D0C37_05965 [rbsA] + D0C37_03395 [rbsB] group (D0C37_03395 [rbsB], D0C37_03500 [rbsC], D0C37_05955 [rbsC], D0C37_05960 [rbsC]) + D0C37_03395 [rbsB]/D0C37_03495 [rbsB]/D0C37_05950 [rbsB] (relation type not given).
- D-Galactofuranose is linked to the complex of D0C37_10140 [ytfQ] + D0C37_10135 [ytfR] + D0C37_10125 [ytfT]/D0C37_10130 [ytfT] (relation type not given).
- Biotin is linked to D0C37_23290 [bioY] (relation type not given).
- Biotin is linked to the complex of D0C37_24605 [ecfT] + D0C37_23290 [bioY] (relation type not given).

Genes:
- D0C37_02240: ABC transporter substrate-binding protein [K15553]
- D0C37_04950: aliphatic sulfonate ABC transporter substrate-binding protein [K15553]
- D0C37_02230: ABC transporter permease [K15554]
- D0C37_04960: ABC transporter permease [K15554]
- D0C37_02235: ABC transporter ATP-binding protein [K15555; EC 7.6.2.14]
- D0C37_04955: ABC transporter ATP-binding protein [K15555; EC 7.6.2.14]
- modA (D0C37_15985): molybdate ABC transporter substrate-binding protein [K02020]
- modB (D0C37_15980): molybdate ABC transporter permease subunit [K02017, K02018; EC 7.3.2.5]
- D0C37_07540: thiamine ABC transporter substrate-binding protein [K02064]
- D0C37_07535: iron ABC transporter permease [K02063]
- D0C37_07530: ABC transporter ATP-binding protein [K02062; EC 7.6.2.15]
- D0C37_07455: spermidine/putrescine ABC transporter substrate-binding protein [K11069]
- D0C37_07485: spermidine/putrescine ABC transporter substrate-binding protein [K11069]
- D0C37_07440: ABC transporter permease [K11070]
- D0C37_07445: ABC transporter permease [K11071]
- D0C37_07450: ABC transporter ATP-binding protein [K11072; EC 7.6.2.11]
- D0C37_31130: ABC transporter permease subunit [K11083]
- D0C37_21090: glycine/betaine ABC transporter substrate-binding protein [K02002]
- D0C37_28055: ABC transporter permease subunit [K02001, K02002]
- D0C37_21085: ABC transporter permease subunit [K02001]
- D0C37_21080: ATP-binding cassette domain-containing protein [K02000; EC 7.6.2.9]
- D0C37_28050: glycine betaine/L-proline ABC transporter ATP-binding protein [K02000; EC 7.6.2.9]
- D0C37_10795: glycine/betaine ABC transporter substrate-binding protein [K05845]
- D0C37_18890: amino acid ABC transporter substrate-binding protein [K05845]
- D0C37_31310: ABC transporter substrate-binding protein [K05845]
- D0C37_10780: ABC transporter permease [K05846]
- D0C37_10790: ABC transporter permease [K05846]
- D0C37_18880: ABC transporter permease [K05846]
- D0C37_18885: ABC transporter permease [K05846]
- D0C37_31300: ABC transporter permease [K05846]
- D0C37_31305: ABC transporter permease subunit [K05846]
- D0C37_10785: ATP-binding cassette domain-containing protein [K05847; EC 7.6.2.9]
- D0C37_18875: ATP-binding cassette domain-containing protein [K05847; EC 7.6.2.9]
- D0C37_31315: ATP-binding cassette domain-containing protein [K05847; EC 7.6.2.9]
- ugpC (D0C37_18625): sn-glycerol-3-phosphate ABC transporter ATP-binding protein UgpC [K10112; EC 7.5.2.-]
- D0C37_25040: extracellular solute-binding protein [K15770]
- D0C37_25045: sugar ABC transporter permease [K15771]
- D0C37_25050: carbohydrate ABC transporter permease [K15772]
- D0C37_06230: sugar ABC transporter substrate-binding protein [K10227]
- D0C37_06235: sugar ABC transporter permease [K10228]
- D0C37_06240: carbohydrate ABC transporter permease [K10229]
- D0C37_11095: carbohydrate ABC transporter substrate-binding protein [K10232]
- D0C37_11100: sugar ABC transporter permease [K10233]
- D0C37_11105: carbohydrate ABC transporter permease [K10234]
- ngcE (D0C37_05295): carbohydrate ABC transporter, N-acetylglucosamine/diacetylchitobiose-binding protein [K10200]
- D0C37_05290: sugar ABC transporter permease [K10201]
- D0C37_05285: carbohydrate ABC transporter permease [K10202]
- D0C37_11640: extracellular solute-binding protein [K10240]
- D0C37_22465: carbohydrate ABC transporter substrate-binding protein [K10240]
- D0C37_11635: sugar ABC transporter permease [K10241]
- D0C37_22460: sugar ABC transporter permease [K10241]
- D0C37_11630: carbohydrate ABC transporter permease [K10242]
- D0C37_22455: carbohydrate ABC transporter permease [K10242]
- D0C37_09600: extracellular solute-binding protein [K17329]
- D0C37_10935: extracellular solute-binding protein [K17329]
- D0C37_30420: extracellular solute-binding protein [K17329]
- D0C37_09595: sugar ABC transporter permease [K17330]
- D0C37_10930: sugar ABC transporter permease [K17330]
- D0C37_09590: carbohydrate ABC transporter permease [K17331]
- D0C37_10925: carbohydrate ABC transporter permease [K17331]
- D0C37_01960: extracellular solute-binding protein [K17326]
- D0C37_01955: sugar ABC transporter permease [K17327]
- D0C37_01950: carbohydrate ABC transporter permease [K17328]
- D0C37_14815: sugar ABC transporter substrate-binding protein [K10546]
- D0C37_14805: sugar ABC transporter permease [K10547]
- D0C37_14810: sugar ABC transporter ATP-binding protein [K10548; EC 7.5.2.-]
- D0C37_06070: MCE family protein [K02067]
- D0C37_06075: MCE family protein [K02067]
- D0C37_06080: MCE family protein [K02067]
- D0C37_06085: MCE family protein [K02067]
- D0C37_06090: MCE family protein [K02067]
- D0C37_06095: MCE family protein [K02067]
- D0C37_06100: ABC transporter permease [K02066]
- D0C37_06105: ABC transporter permease [K02066]
- D0C37_06110: ATP-binding cassette domain-containing protein [K02065]
- D0C37_21495: BMP family ABC transporter substrate-binding protein [K07335]
- D0C37_21505: ABC transporter permease [K23535]
- D0C37_21510: ABC transporter permease [K23536]
- D0C37_21500: ABC transporter ATP-binding protein [K23537]
- D0C37_03395: transporter [K10439, K10440]
- D0C37_03495: sugar ABC transporter substrate-binding protein [K10439]
- D0C37_05950: ABC transporter substrate-binding protein [K10439]
- D0C37_03500: ABC transporter permease [K10440]
- D0C37_05955: ABC transporter permease [K10440]
- D0C37_05960: ABC transporter permease [K10440]
- D0C37_03400: sugar ABC transporter ATP-binding protein [K10441; EC 7.5.2.7]
- D0C37_03505: sugar ABC transporter ATP-binding protein [K10441; EC 7.5.2.7]
- D0C37_05965: sugar ABC transporter ATP-binding protein [K10441; EC 7.5.2.7]
- D0C37_03385: D-ribose pyranase [K06726; EC 5.4.99.62]
- D0C37_10140: LacI family transcriptional regulator [K23508]
- D0C37_10125: ABC transporter permease [K23509]
- D0C37_10130: ABC transporter permease [K23509]
- D0C37_10135: sugar ABC transporter ATP-binding protein [K10820; EC 7.5.2.9]
- D0C37_05275: sugar ABC transporter substrate-binding protein [K10543]
- D0C37_05265: sugar ABC transporter permease [K10544]
- D0C37_05270: sugar ABC transporter ATP-binding protein [K10545; EC 7.5.2.10]
- pstS (D0C37_15165): phosphate ABC transporter substrate-binding protein PstS [K02040]
- D0C37_17505: phosphate ABC transporter substrate-binding protein [K02040]
- pstC (D0C37_15170): phosphate ABC transporter permease subunit PstC [K02037]
- pstA (D0C37_15175): phosphate ABC transporter permease PstA [K02038]
- D0C37_15180: phosphate ABC transporter ATP-binding protein [K02036; EC 7.3.2.1]
- D0C37_04030: glutamate ABC transporter substrate-binding protein [K10005]
- D0C37_06955: glutamate ABC transporter substrate-binding protein [K10005]
- D0C37_22500: glutamate ABC transporter substrate-binding protein [K10005]
- D0C37_04025: amino acid ABC transporter permease [K10006]
- D0C37_06960: amino acid ABC transporter permease [K10006]
- D0C37_22495: ABC transporter permease subunit [K10006]
- D0C37_04020: amino acid ABC transporter permease [K10007]
- D0C37_06965: amino acid ABC transporter permease [K10007]
- D0C37_22490: amino acid ABC transporter permease [K10007]
- D0C37_04035: amino acid ABC transporter ATP-binding protein [K10008; EC 7.4.2.1]
- D0C37_06950: amino acid ABC transporter ATP-binding protein [K10008; EC 7.4.2.1]
- D0C37_22505: amino acid ABC transporter ATP-binding protein [K10008; EC 7.4.2.1]
- D0C37_13005: hypothetical protein [K01999]
- D0C37_26265: branched-chain amino acid ABC transporter substrate-binding protein [K01999]
- D0C37_31640: amino acid ABC transporter substrate-binding protein [K01999]
- D0C37_26260: branched-chain amino acid ABC transporter permease [K01997]
- D0C37_31635: branched-chain amino acid ABC transporter permease [K01997, K01998]
- D0C37_26255: branched-chain amino acid ABC transporter permease [K01998]
- D0C37_26250: ABC transporter ATP-binding protein [K01995]
- D0C37_31630: ATP-binding cassette domain-containing protein [K01995]
- D0C37_26245: ABC transporter ATP-binding protein [K01996]
- D0C37_31625: ATP-binding cassette domain-containing protein [K01996]
- D0C37_28485: ABC transporter substrate-binding protein [K02073]
- D0C37_28490: MetQ/NlpA family ABC transporter substrate-binding protein [K02073]
- D0C37_28480: ABC transporter permease [K02072]
- D0C37_28475: ATP-binding cassette domain-containing protein [K02071]
- D0C37_10230: ABC transporter substrate-binding protein [K15580]
- D0C37_10255: ABC transporter substrate-binding protein [K15580]
- D0C37_10225: ABC transporter permease [K15581]
- D0C37_10250: ABC transporter permease [K15581]
- D0C37_10220: ABC transporter permease [K15582]
- D0C37_10245: ABC transporter permease [K15582]
- D0C37_10215: ABC transporter ATP-binding protein [K15583]
- D0C37_10240: ABC transporter ATP-binding protein [K15583]
- D0C37_10210: dipeptide ABC transporter ATP-binding protein [K10823]
- D0C37_10235: dipeptide ABC transporter ATP-binding protein [K10823]
- D0C37_10170: ABC transporter substrate-binding protein [K25287]
- D0C37_05700: iron-siderophore ABC transporter substrate-binding protein [K25286]
- D0C37_13455: iron-siderophore ABC transporter substrate-binding protein [K25286]
- D0C37_15625: iron-siderophore ABC transporter substrate-binding protein [K25286]
- D0C37_05695: iron ABC transporter permease [K23186]
- D0C37_13470: iron ABC transporter permease [K23186]
- D0C37_15640: iron ABC transporter permease [K23186]
- D0C37_05690: ferrichrome ABC transporter permease [K23187]
- D0C37_13465: iron ABC transporter permease [K23187]
- D0C37_15635: iron ABC transporter permease [K23187]
- D0C37_05685: ABC transporter ATP-binding protein [K23188; EC 7.2.2.17, 7.2.2.-]
- D0C37_13460: ABC transporter ATP-binding protein [K23188; EC 7.2.2.17, 7.2.2.-]
- D0C37_15630: ABC transporter ATP-binding protein [K23188; EC 7.2.2.17, 7.2.2.-]
- D0C37_01295: iron-siderophore ABC transporter substrate-binding protein [K23227]
- D0C37_01890: iron-siderophore ABC transporter substrate-binding protein [K23227]
- D0C37_01290: iron ABC transporter permease [K23228]
- D0C37_01885: iron ABC transporter permease [K23228]
- D0C37_01300: ABC transporter ATP-binding protein [K10829; EC 7.2.2.16]
- D0C37_01895: ABC transporter ATP-binding protein [K10829; EC 7.2.2.16]
- D0C37_23815: zinc ABC transporter substrate-binding protein [K09815]
- D0C37_23805: metal ABC transporter permease [K09816]
- D0C37_23810: metal ABC transporter ATP-binding protein [K09817; EC 7.2.2.20]
- D0C37_23290: biotin transporter BioY [K03523]
- D0C37_24605: energy-coupling factor transporter transmembrane protein EcfT [K16785]
- D0C37_02890: ABC transporter permease [K09692]
- D0C37_02885: ABC transporter ATP-binding protein [K09693; EC 7.5.2.4]
- D0C37_14010: ABC transporter permease [K09813]
- D0C37_14225: ABC transporter permease [K09813]
- D0C37_14005: ABC transporter ATP-binding protein [K09814; EC 7.6.2.-]
- D0C37_14220: ABC transporter ATP-binding protein [K09814; EC 7.6.2.-]
- D0C37_11035: ABC transporter permease [K09811]
- ftsE (D0C37_11040): cell division ATP-binding protein FtsE [K09812]
- D0C37_24145: ABC transporter ATP-binding protein [K18887]
- D0C37_24150: ABC transporter ATP-binding protein [K18888]
- cydD (D0C37_16715): thiol reductant ABC exporter subunit CydD [K16014]
- D0C37_19965: ABC transporter ATP-binding protein [K18230]
- D0C37_27630: ABC transporter ATP-binding protein [K18230]
- D0C37_29845: ABC transporter ATP-binding protein [K18230]

Compounds on the reference map, across all species:
Orthophosphate; L-Glutamate; D-Glucose; Heme; Manganese; Glycine; Zinc cation; L-Alanine; L-Lysine; L-Aspartate; Glutathione; Sulfate; L-Arginine; L-Glutamine; L-Serine; Copper; L-Ornithine; L-Phenylalanine; Urea; Nitrite; Sucrose; sn-Glycerol 3-phosphate; D-Fructose; Oligopeptide; Dipeptide; Choline; Glycerol; Biotin; D-Ribose; L-Leucine; Putrescine; L-Histidine; myo-Inositol; N-Acetyl-D-glucosamine; L-Proline; L-Amino acid; D-Mannose; Cobalt ion; D-Xylose; L-Valine; Cellobiose; L-Threonine; Maltose; Adenosine; Lactose; Nitrate; Taurine; Riboflavin; L-Arabinose; HCO3-; Nickel; Inosine; Uridine; Spermidine; Thiosulfate; Deoxyguanosine; D-Galacturonate; Lipopolysaccharide; Thiamine; Xylitol; Guanosine; Mannitol; L-Isoleucine; 5-Aminolevulinate; Pectate; Cytidine; Carnitine; L-Cystine; Raffinose; Erythritol; Deoxyuridine; Deoxyadenosine; Betaine; D-Sorbitol; D-Methionine; Phospholipid; Deoxycytidine; Choline sulfate; Cyclomaltodextrin; alpha,alpha-Trehalose; Orthophosphoric monoester; Hydroxyproline; Inositol 1-phosphate; 4-Trimethylammoniobutanoate; 4-Amino-5-hydroxymethyl-2-methylpyrimidine; Sodium cation; Cyanate; D-Allose; Phthalate; Xylobiose; Bacitracin; Chitobiose; Nopaline; D-Rhamnose; Xanthosine; Lipoprotein; Maltotriose; Maltodextrin; Oleandomycin; Isomaltotriose; Digalacturonate; 2-Aminoethylphosphonate; Galactose oligosaccharide; Methyl beta-D-galactoside; (E)-4-(Trimethylammonio)but-2-enoate; Octopine; Ciprofloxacin; Melibiose; Deoxyinosine; Vitamin B12; Fe(III)hydroxamate; Fe(III)dicitrate; Fe-enterobactin; Molybdate; Norfloxacin; Capsular polysaccharide; Lipo-oligosaccharide; Teichoic acid; Hemine; Sparfloxacin; Moxifloxacin; Polymyxin B; Colistin sulfate; Fe2+; Fe3+; Alkanesulfonate; Coelichelin; AI-2; Mannopine; Nickel(2+); N-Formyl-4-amino-5-aminomethyl-2-methylpyrimidine; alpha-1,5-L-Arabinobiose; alpha-1,5-L-Arabinotriose; alpha-1,5-L-Arabinotetraose; Aldotetraouronic acid; Tungstate; D-Galactofuranose; S-Methyl-L-cysteine; Maltotetraose
